A KEGG organism pathway
Organism: Coniophora puteana (Eukaryotes > Fungi > Basidiomycetes > Agaricomycetes)
Genes are placed on KEGG's reference pathway by orthology. The organism may not use every step.

## Reaction sequence 1
(1) Pimeloyl-[acyl-carrier protein] => 8-Amino-7-oxononanoate. Pimeloyl-[acyl-carrier protein] + L-Alanine <=> 8-Amino-7-oxononanoate + Acyl-carrier protein + CO2 (R10124, EC 2.3.1.47). Catalysed by 8-amino-7-oxononanoate synthase: CONPUDRAFT_80373, CONPUDRAFT_107862.
(2) New starting compound: Pimeloyl-CoA => 8-Amino-7-oxononanoate. Pimeloyl-CoA + L-Alanine <=> 8-Amino-7-oxononanoate + CoA + CO2 (R03210, EC 2.3.1.47). Catalysed by 8-amino-7-oxononanoate synthase: CONPUDRAFT_80373, CONPUDRAFT_107862.
(3) 8-Amino-7-oxononanoate => 7,8-Diaminononanoate. S-Adenosyl-L-methionine + 8-Amino-7-oxononanoate <=> S-Adenosyl-4-methylthio-2-oxobutanoate + 7,8-Diaminononanoate (R03231, EC 2.6.1.62). Catalysed by bifunctional dethiobiotin synthetase / spermidine---8-amino-7-oxononanoate transaminase: CONPUDRAFT_100025.
(4) 7,8-Diaminononanoate => Dethiobiotin. ATP + 7,8-Diaminononanoate + CO2 <=> ADP + Orthophosphate + Dethiobiotin (R03182, EC 6.3.3.3). Catalysed by bifunctional dethiobiotin synthetase / spermidine---8-amino-7-oxononanoate transaminase: CONPUDRAFT_100025.
(5) Dethiobiotin => Biotin. Dethiobiotin + Sulfur donor + 2 S-Adenosyl-L-methionine + 2 e- + 2 H+ <=> Biotin + 2 L-Methionine + 2 5'-Deoxyadenosine (R01078, EC 2.8.1.6). Catalysed by biotin synthase: CONPUDRAFT_86403.

## Further reactions
3-Ketoglutaryl-[acp] methyl ester => 3-Hydroxyglutaryl-[acp] methyl ester. 3-Ketoglutaryl-[acp] methyl ester + NADPH + H+ <=> 3-Hydroxyglutaryl-[acp] methyl ester + NADP+ (R10116, EC 1.1.1.100). Catalysed by 3-oxoacyl-[acyl-carrier protein] reductase: CONPUDRAFT_140781.
3-Ketopimeloyl-[acp] methyl ester => 3-Hydroxypimeloyl-[acp] methyl ester. 3-Ketopimeloyl-[acp] methyl ester + NADPH + H+ <=> 3-Hydroxypimeloyl-[acp] methyl ester + NADP+ (R10120, EC 1.1.1.100). Catalysed by 3-oxoacyl-[acyl-carrier protein] reductase: CONPUDRAFT_140781.
8-Amino-7-(carboxyamino)nonanoate => Dethiobiotin. 8-Amino-7-(carboxyamino)nonanoate + ATP <=> Dethiobiotin + ADP + Orthophosphate (R12934, EC 6.3.3.3). Catalysed by bifunctional dethiobiotin synthetase / spermidine---8-amino-7-oxononanoate transaminase: CONPUDRAFT_100025.
8-Amino-7-oxononanoate => 7,8-Diaminononanoate. Spermidine + 8-Amino-7-oxononanoate <=> N-(3-Aminopropyl)-4-aminobutanal + 7,8-Diaminononanoate (R13517, EC 2.6.1.127). Catalysed by bifunctional dethiobiotin synthetase / spermidine---8-amino-7-oxononanoate transaminase: CONPUDRAFT_100025.
Biotin => Biotinyl-5'-AMP. ATP + Biotin <=> Diphosphate + Biotinyl-5'-AMP (R01074, EC 6.3.4.10, 6.3.4.11, 6.3.4.15, 6.3.4.9). Catalysed by biotin---protein ligase: CONPUDRAFT_124809.
Biotinyl-5'-AMP => Holo-[carboxylase]. Biotinyl-5'-AMP + Apo-[carboxylase] <=> AMP + Holo-[carboxylase] (R05145, EC 6.3.4.10, 6.3.4.11, 6.3.4.15, 6.3.4.9). Catalysed by biotin---protein ligase: CONPUDRAFT_124809.

This pathway is Biotin metabolism - Coniophora puteana.
KEGG pathway cput00780
Class: Metabolism > Metabolism of cofactors and vitamins

## Modules complete in this genome
Biotin biosynthesis, pimeloyl-ACP/CoA => biotin (M00123)
